Purine biosynthesis in Oceanithermus profundus DSM 14977

Genome GCF_000183745.1 (Deinococcota); 15 of 20 orthologous groups present.

- PurF, Glutamine phosphoribosylpyrophosphate amidotransferase (COG0034; EC 2.4.2.14): OCEPR_RS03465 (WP_013457316.1, 471 aa)
- PurD, Phosphoribosylamine-glycine ligase (COG0151; EC 6.3.4.13): OCEPR_RS03470 (WP_013457317.1, 427 aa)
- PurN, Folate-dependent phosphoribosylglycinamide formyltransferase (COG0299; EC 2.1.2.2): OCEPR_RS03480 (WP_013457319.1, 196 aa)
- PurL1, Phosphoribosylformylglycinamidine (FGAM) synthase, synthetase domain (COG0046; EC 6.3.5.3): OCEPR_RS03450 (WP_013457313.1, 1229 aa)
- PurL2, Phosphoribosylformylglycinamidine (FGAM) synthase, glutamine amidotransferase domain (COG0047; EC 6.3.5.3): OCEPR_RS03450 (WP_013457313.1, 1229 aa)
- PurS, Phosphoribosylformylglycinamidine (FGAM) synthase, PurS subunit (COG1828; EC 6.3.5.3): OCEPR_RS03450 (WP_013457313.1, 1229 aa)
- PurM, Phosphoribosylaminoimidazole (AIR) synthetase (COG0150; EC 6.3.3.1): OCEPR_RS03475 (WP_013457318.1, 339 aa)
- PurE, Phosphoribosylcarboxyaminoimidazole (NCAIR) mutase (COG0041; EC 5.4.99.18): OCEPR_RS03460 (WP_013457315.1, 165 aa)
- PurC, Phosphoribosylaminoimidazole-succinocarboxamide (SAICAR) synthase (COG0152; EC 6.3.2.6): OCEPR_RS03455 (WP_013457314.1, 323 aa)
- PurB, Adenylosuccinate lyase (COG0015; EC 4.3.2.2): OCEPR_RS01865 (WP_013457009.1, 436 aa)
- PurH, Phosphoribosylaminoimidazolecarboxamide formyltransferase (AICAR transformylase) (COG0138; EC 2.1.2.3): OCEPR_RS04250 (WP_013457472.1, 504 aa)
- PurA, Adenylosuccinate synthase (COG0104; EC 6.3.4.4): OCEPR_RS00100 (WP_013456657.1, 400 aa)
- GuaB, IMP dehydrogenase/GMP reductase (COG0516; EC 1.1.1.205): OCEPR_RS02220 (WP_013457077.1, 489 aa)
- GuaA1, GMP synthase, glutamine amidotransferase domain (COG0518; EC 6.3.5.2): OCEPR_RS02095 (WP_013457054.1, 283 aa), OCEPR_RS04270 (WP_013457477.1, 504 aa)
- GuaA2, GMP synthase, PP-ATPase domain/subunit (COG0519; EC 6.3.5.2): OCEPR_RS04270 (WP_013457477.1, 504 aa)
Not found in this genome: PurT (COG0027), PurU (COG0788), PurK (COG0026), PurP (COG1759), PurO (COG3363)
